# Atrazine degradation - Jiella pelagia
KEGG pathway jie00791
Organism: Jiella pelagia (Prokaryotes > Bacteria > Alphaproteobacteria > Jiella)
Projected from a reference pathway through KEGG orthologs, so not all of it need apply to this organism.
Only part of this genome's gene assignments is listed here.
Class: Metabolism > Xenobiotics biodegradation and metabolism

[Reactions]
  Urea => CO2. Urea + H2O <=> CO2 + 2 Ammonia (R00131, EC 3.5.1.5). Catalysed by urease subunit alpha: ureC (OH818_19675); urease subunit beta: OH818_19660; urease subunit gamma: OH818_09120.
  Urea => HCO3-. Urea + 2 H2O <=> HCO3- + 2 Ammonia (R13420, EC 3.5.1.5). Catalysed by urease subunit alpha: ureC; urease subunit beta: OH818_19660; urease subunit gamma: OH818_09120.
